CTP biosynthesis via de novo pathway in Candidatus Symbiobacter mobilis CR

Class: Pyrimidine metabolism. Proteins placed by automatic annotation (unreviewed entries).

Sub-pathway: UDP from UMP (UMPK route)
Step 1 of 1: UMP kinase (EC 2.7.4.22). Genes: pyrH (Cenrod_0035, U5N4I5)
  UMP + ATP = UDP + ADP [RHEA:24400]

Sub-pathway: CTP from UDP
Step 2 of 2: CTP synthase (glutamine hydrolyzing) (EC 6.3.4.2). Genes: pyrG (Cenrod_0278, U5N814)
  UTP + L-glutamine + ATP + H2O = CTP + L-glutamate + ADP + phosphate + 2 H(+) [RHEA:26426]
  L-glutamine + H2O = L-glutamate + NH4(+) [RHEA:15889]
  UTP + NH4(+) + ATP = CTP + ADP + phosphate + 2 H(+) [RHEA:16597]
